CDP-diacylglycerol biosynthesis in Acanthisitta chloris

Class: Phospholipid metabolism. Proteins placed by automatic annotation (unreviewed entries).

Sub-pathway: CDP-diacylglycerol from sn-glycerol 3-phosphate
Step 1 of 3: glycerol-3-phosphate 1-O-acyltransferase (EC 2.3.1.15). Genes: N310_00806 (A0A091NID8)
  sn-glycerol 3-phosphate + an acyl-CoA = a 1-acyl-sn-glycero-3-phosphate + CoA [RHEA:15325]
  sn-glycerol 3-phosphate + hexadecanoyl-CoA = 1-hexadecanoyl-sn-glycero-3-phosphate + CoA [RHEA:35723]
  sn-glycerol 3-phosphate + (9Z)-octadecenoyl-CoA = 1-(9Z-octadecenoyl)-sn-glycero-3-phosphate + CoA [RHEA:37199]
  (9Z,12Z)-octadecadienoyl-CoA + sn-glycerol 3-phosphate = 1-(9Z,12Z)-octadecadienoyl-sn-glycero-3-phosphate + CoA [RHEA:37203]
  dodecanoyl-CoA + sn-glycerol 3-phosphate = 1-dodecanoyl-sn-glycerol 3-phosphate + CoA [RHEA:35727]
  sn-glycerol 3-phosphate + octadecanoyl-CoA = 1-octadecanoyl-sn-glycero-3-phosphate + CoA [RHEA:37195]
  1-acyl-sn-glycero-3-phospho-(1'-sn-glycerol) + an acyl-CoA = a 1,2-diacyl-sn-glycero-3-phospho-(1'-sn-glycerol) + CoA [RHEA:33203]
Step 3 of 3: phosphatidate cytidylyltransferase (EC 2.7.7.41). Genes: N310_12225 (A0A091N325)
  a 1,2-diacyl-sn-glycero-3-phosphate + CTP + H(+) = a CDP-1,2-diacyl-sn-glycerol + diphosphate [RHEA:16229]
  1-octadecanoyl-2-(9Z-octadecenoyl)-sn-glycero-3-phosphate + CTP + H(+) = 1-octadecanoyl-2-(9Z-octadecenoyl)-sn-glycero-3-cytidine-5'-diphosphate + diphosphate [RHEA:45664]
  1-octadecanoyl-2-(9Z,12Z-octadecadienoyl)-sn-glycero-3-phosphate + CTP + H(+) = 1-octadecanoyl-2-(9Z,12Z-octadecadienoyl)-sn-glycero-3-cytidine-5'-diphosphate + diphosphate [RHEA:45660]
  1,2-di-(9Z,12Z-octadecadienoyl)-sn-glycero-3-phosphate + CTP + H(+) = 1,2-di-(9Z,12Z-octadecadienoyl)-sn-glycero-3-cytidine-5'-diphosphate + diphosphate [RHEA:45672]
  1,2-di-(5Z,8Z,11Z,14Z)-eicosatetraenoyl-sn-glycero-3-phosphate + CTP + H(+) = 1,2-di-(5Z,8Z,11Z,14Z-eicosatetraenoyl)-sn-glycero-3-cytidine-5'-diphosphate + diphosphate [RHEA:45656]
  1-hexadecanoyl-2-(5Z,8Z,11Z,14Z-eicosatetraenoyl)-sn-glycero-3-phosphate + CTP + H(+) = 1-hexadecanoyl-2-(5Z,8Z,11Z,14Z-eicosatetraenoyl)-sn-glycero-3-cytidine-5'-diphosphate + diphosphate [RHEA:45652]
  1-octadecanoyl-2-(5Z,8Z,11Z,14Z-eicosatetraenoyl)-sn-glycero-3-phosphate + CTP + H(+) = 1-octadecanoyl-2-(5Z,8Z,11Z,14Z-eicosatetraenoyl)-sn-glycero-3-cytidine-5'-diphosphate + diphosphate [RHEA:45648]
  1-octadecanoyl-2-(4Z,7Z,10Z,13Z,16Z,19Z-docosahexaenoyl)-sn-glycero-3-phosphate + CTP + H(+) = 1-octadecanoyl-2-(4Z,7Z,10Z,13Z,16Z,19Z-docosahexaenoyl)-sn-glycero-3-cytidine-5'-diphosphate + diphosphate [RHEA:45668]
  1,2-di-(9Z-octadecenoyl)-sn-glycero-3-phosphate + CTP + H(+) = 1,2-di-(9Z-octadecenoyl)-sn-glycero-3-cytidine-5'-diphosphate + diphosphate [RHEA:45676]
Step 3 of 3: phosphatidate cytidylyltransferase (EC 2.7.7.41). Genes: N310_02055 (A0A091MJC7)
  a 1,2-diacyl-sn-glycero-3-phosphate + CTP + H(+) = a CDP-1,2-diacyl-sn-glycerol + diphosphate [RHEA:16229]
  1,2-di-(9Z,12Z-octadecadienoyl)-sn-glycero-3-phosphate + CTP + H(+) = 1,2-di-(9Z,12Z-octadecadienoyl)-sn-glycero-3-cytidine-5'-diphosphate + diphosphate [RHEA:45672]
  1-octadecanoyl-2-(9Z,12Z-octadecadienoyl)-sn-glycero-3-phosphate + CTP + H(+) = 1-octadecanoyl-2-(9Z,12Z-octadecadienoyl)-sn-glycero-3-cytidine-5'-diphosphate + diphosphate [RHEA:45660]
  1-octadecanoyl-2-(9Z-octadecenoyl)-sn-glycero-3-phosphate + CTP + H(+) = 1-octadecanoyl-2-(9Z-octadecenoyl)-sn-glycero-3-cytidine-5'-diphosphate + diphosphate [RHEA:45664]
  1,2-di-(5Z,8Z,11Z,14Z)-eicosatetraenoyl-sn-glycero-3-phosphate + CTP + H(+) = 1,2-di-(5Z,8Z,11Z,14Z-eicosatetraenoyl)-sn-glycero-3-cytidine-5'-diphosphate + diphosphate [RHEA:45656]
  1-hexadecanoyl-2-(5Z,8Z,11Z,14Z-eicosatetraenoyl)-sn-glycero-3-phosphate + CTP + H(+) = 1-hexadecanoyl-2-(5Z,8Z,11Z,14Z-eicosatetraenoyl)-sn-glycero-3-cytidine-5'-diphosphate + diphosphate [RHEA:45652]
  1-octadecanoyl-2-(4Z,7Z,10Z,13Z,16Z,19Z-docosahexaenoyl)-sn-glycero-3-phosphate + CTP + H(+) = 1-octadecanoyl-2-(4Z,7Z,10Z,13Z,16Z,19Z-docosahexaenoyl)-sn-glycero-3-cytidine-5'-diphosphate + diphosphate [RHEA:45668]
  1,2-di-(9Z-octadecenoyl)-sn-glycero-3-phosphate + CTP + H(+) = 1,2-di-(9Z-octadecenoyl)-sn-glycero-3-cytidine-5'-diphosphate + diphosphate [RHEA:45676]
  1-octadecanoyl-2-(5Z,8Z,11Z,14Z-eicosatetraenoyl)-sn-glycero-3-phosphate + CTP + H(+) = 1-octadecanoyl-2-(5Z,8Z,11Z,14Z-eicosatetraenoyl)-sn-glycero-3-cytidine-5'-diphosphate + diphosphate [RHEA:45648]
